Carotenoid biosynthesis in Gloeocapsopsis dulcis
Subsystem of G._dulcis_model (Drrachelmoore/Gloeocapsopsis_dulcis-GEM), a genome-scale metabolic model of Gloeocapsopsis dulcis. It holds 5 reactions.
The model file names no subsystems; reactions are grouped by the subsystem or pathway that their identifiers have in BiGG, VMH, KEGG or MetaCyc, so a group may be only a fragment of its pathway.

1. 7,9,7',9'-tetracis-lycopene cis-trans-isomerase, EC 5.2.1.13, 5.2.1.-
   7,9,7',9'-Tetra-cis-lycopene <-> Lycopene  (cytosol)

2. carotenoid beta-end group lyase (decyclizing), EC 5.5.1.19
   Lycopene <-> gamma-Carotene  (cytosol)

3. 4,4'-diapophytoene:FAD oxidoreductase, EC 1.3.8.2
   FAD + 4,4'-Diaponeurosporene <-> FADH2 + (4E,6E,8E,10E,12E,14E,16E,18E,20E)-2,6,10,15,19,23-hexamethyltetracosa-2,4,6,8,10,12,14,16,18,20,22-undecaene  (cytosol)

4. Geranylgeranyl-diphosphate:geranylgeranyl-diphosphate geranylgeranyltransferase, EC 2.5.1.32, 2.5.1.99
   2 Geranylgeranyl diphosphate -> PPi + H+ + Prephytoene diphosphate  (cytosol)

5. prephytoene diphosphate:geranylgeranyl-diphosphate geranylgeranyltransferase, EC 2.5.1.32
   Prephytoene diphosphate -> PPi + H+ + 15-cis-Phytoene  (cytosol)